Organism: Vibrio thalassae. Proteins placed by automatic annotation (unreviewed entries).

Sub-pathway: XMP from IMP
Step 1 of 1: IMP dehydrogenase (EC 1.1.1.205). Genes: guaB_1 (VTH8203_01672, A0A240EHN3)
  IMP + NAD(+) + H2O = XMP + NADH + H(+) [RHEA:11708]

Pathway: XMP biosynthesis via de novo pathway (purine metabolism) in Vibrio thalassae.
